NAD(+) biosynthesis in Hymenobacter luteus

Class: Cofactor biosynthesis. Proteins placed by automatic annotation (unreviewed entries).

Sub-pathway: nicotinate D-ribonucleotide from nicotinate
Step 1 of 1: nicotinate phosphoribosyltransferase (EC 6.3.4.21). Genes: HNQ93_000760 (A0A7W9SYY4)
  5-phospho-alpha-D-ribose 1-diphosphate + nicotinate + ATP + H2O = nicotinate beta-D-ribonucleotide + ADP + phosphate + diphosphate [RHEA:36163]

Sub-pathway: quinolinate from L-kynurenine
Step 1 of 3: kynurenine 3-monooxygenase (EC 1.14.13.9). Genes: kmo (HNQ93_002995, A0A7W9WBR9)
  L-kynurenine + NADPH + O2 + H(+) = 3-hydroxy-L-kynurenine + NADP(+) + H2O [RHEA:20545]
Step 2 of 3: kynureninase (EC 3.7.1.3). Genes: kynU (HNQ93_002990, A0A7W9T472)
  L-kynurenine + H2O = anthranilate + L-alanine + H(+) [RHEA:16813]
  3-hydroxy-L-kynurenine + H2O = 3-hydroxyanthranilate + L-alanine + H(+) [RHEA:25143]
Step 3 of 3: 3-hydroxyanthranilate 3,4-dioxygenase (EC 1.13.11.6). Genes: nbaC (HNQ93_002988, A0A7W9T1Z6)
  3-hydroxyanthranilate + O2 = (2Z,4Z)-2-amino-3-carboxymuconate 6-semialdehyde [RHEA:17953]

Sub-pathway: nicotinate D-ribonucleotide from quinolinate
Step 1 of 1: nicotinate-nucleotide diphosphorylase (carboxylating) (EC 2.4.2.19). Genes: HNQ93_001047 (A0A7W9SYF8)
  nicotinate beta-D-ribonucleotide + CO2 + diphosphate = quinolinate + 5-phospho-alpha-D-ribose 1-diphosphate + 2 H(+) [RHEA:12733]

Sub-pathway: deamido-NAD(+) from nicotinate D-ribonucleotide
Step 1 of 1: nicotinate-nucleotide adenylyltransferase (EC 2.7.7.18). Genes: HNQ93_000550 (A0A7W9SYI7)
  nicotinate beta-D-ribonucleotide + ATP + H(+) = deamido-NAD(+) + diphosphate [RHEA:22860]

Sub-pathway: NAD(+) from deamido-NAD(+) (L-Gln route)
Step 1 of 1: NAD(+) synthase (glutamine-hydrolyzing) (EC 6.3.5.1). Genes: nadE (HNQ93_002084, A0A7W9T210)
  deamido-NAD(+) + L-glutamine + ATP + H2O = L-glutamate + AMP + diphosphate + NAD(+) + H(+) [RHEA:24384]
